EMBL GEMs Streptomyces virginiae NRRL ISP 5094: PHAs Metabolism
Organism: Streptomyces virginiae NRRL ISP 5094
6 reactions and 1 gene.
The model file names no subsystems; reactions are grouped by the subsystem or pathway that their identifiers have in BiGG, VMH, KEGG or MetaCyc, so a group may be only a fragment of its pathway.

- (R)-3-Hydroxydodecanoyl-[acyl-carrier protein] + CoA ⇌ Acyl carrier protein + (R)-3-Hydroxydodecanoyl-CoA in the cytosol. 3 Hydroxyacyl ACPCoA Transacylase, no gene assigned.
- (R)-3-Hydroxytetradecanoyl-[acyl-carrier protein] + CoA ⇌ Acyl carrier protein + (R)-3-hydroxytetradecanoyl-coa in the cytosol. 3 Hydroxyacyl ACPCoA Transacylase, no gene assigned.
- (R)-3-Hydroxyoctanoyl-[acyl-carrier protein] + CoA ⇌ Acyl carrier protein + (R)-Hydroxyoctanoyl-CoA in the cytosol. 3 Hydroxyacyl ACPCoA Transacylase, no gene assigned.
- 3-Oxooctanoyl-CoA + H+ + NADPH ⇌ NADP+ + (R)-Hydroxyoctanoyl-CoA in the cytosol. 3R  3 Hydroxyacyl CoANADP oxidoreductase (EC 1.1.1.36), encoded by WP_030650380.1.
- 3-Oxotetradecanoyl-CoA + H+ + NADPH ⇌ NADP+ + (R)-3-hydroxytetradecanoyl-coa in the cytosol. 3R  3 Hydroxyacyl CoANADP oxidoreductase (EC 1.1.1.36), encoded by WP_030650380.1.
- 3-Oxododecanoyl-CoA + H+ + NADPH ⇌ NADP+ + (R)-3-Hydroxydodecanoyl-CoA in the cytosol. R  Hydroxyacyl CoANADP oxidoreductase, encoded by WP_030650380.1.